Gut microbiome atlas model msp_0784: Tyrosine metabolism
Organism: unclassified Ruminococcaceae (metagenomic species pangenome msp_0784)
11 reactions.
The model file names no subsystems; reactions are grouped by the subsystem or pathway that their identifiers have in BiGG, VMH, KEGG or MetaCyc, so a group may be only a fragment of its pathway.

1. S-Adenosyl-L-methionine:catechol O-methyltransferase (rxn01838), EC 2.1.1.6
   S-Adenosyl-L-methionine + Arterenol => S-Adenosyl-homocysteine + H+ + L-Normetanephrine  (cytosol)

2. S-Adenosyl-L-methionine:catechol O-methyltransferase (rxn02367), EC 2.1.1.6
   S-Adenosyl-L-methionine + Homoprotocatechuate <=> S-Adenosyl-homocysteine + H+ + Homovanillate  (cytosol)

3. S-Adenosyl-L-methionine:catechol O-methyltransferase (rxn03339), EC 2.1.1.6
   S-Adenosyl-L-methionine + Dihydroxymandelic acid <=> S-Adenosyl-homocysteine + H+ + Vanillylmandelic acid  (cytosol)

4. 4-Hydroxyphenylacetate:CoA ligase (AMP-forming) (rxn01946), EC 6.2.1.30, 6.2.1.-
   ATP + CoA + H+ + 4-Hydroxyphenylacetate => PPi + AMP + 4-Hydroxyphenylacetyl-CoA  (cytosol)

5. S-Adenosyl-L-methionine:catechol O-methyltransferase (rxn02088), EC 2.1.1.6
   S-Adenosyl-L-methionine + L-Adrenaline => S-Adenosyl-homocysteine + H+ + L-Metanephrine  (cytosol)

6. 3-(4-Hydroxyphenyl)pyruvate keto-enol-isomerase (rxn02397), EC 5.3.2.1
   4-Hydroxy-enol-phenylpyruvate => p-hydroxyphenylpyruvate  (cytosol)

7. S-Adenosyl-L-methionine:catechol O-methyltransferase (rxn02994), EC 2.1.1.6
   S-Adenosyl-L-methionine + Dopamine => S-Adenosyl-homocysteine + H+ + 3-Methoxytyramine  (cytosol)

8. 5-carboxymethyl-2-hydroxymuconic-semialdehyde:NAD+ oxidoreductase (rxn03055), EC 1.2.1.45, 1.2.1.60
   H2O + NAD + 5-Carboxymethyl-2-hydroxymuconic semialdehyde => NADH + 2 H+ + 5-Carboxymethyl-2-hydroxymuconate  (cytosol)

9. 5-Carboxymethyl-2-hydroxymuconic-semialdehyde:NADP+ oxidoreductase (rxn03056), EC 1.2.1.45
   H2O + NADP + 5-Carboxymethyl-2-hydroxymuconic semialdehyde => NADPH + 2 H+ + 5-Carboxymethyl-2-hydroxymuconate  (cytosol)

10. 3,4-Dihydroxyphenylethyleneglycol:NAD+ oxidoreductase (rxn03333), EC 1.1.1.1
   NADH + H+ + 3,4-Dihydroxymandelaldehyde => NAD + 3,4-Dihydroxyphenylethyleneglycol  (cytosol)

11. S-Adenosyl-L-methionine:catechol O-methyltransferase (rxn03334), EC 2.1.1.6
   S-Adenosyl-L-methionine + 3,4-Dihydroxyphenylethyleneglycol => S-Adenosyl-homocysteine + H+ + 3-Methoxy-4-hydroxyphenylethyleneglycol  (cytosol)